Chorismate biosynthesis in Tistrella mobilis KA081020-065

Class: Metabolic intermediate biosynthesis. Proteins placed by automatic annotation (unreviewed entries).

Sub-pathway: chorismate from D-erythrose 4-phosphate and phosphoenolpyruvate
Step 2 of 7: 3-dehydroquinate synthase (EC 4.2.3.4). Genes: aroB (TMO_0344, I3THE5)
  7-phospho-2-dehydro-3-deoxy-D-arabino-heptonate = 3-dehydroquinate + phosphate [RHEA:21968]
Step 3 of 7: 3-dehydroquinate dehydratase (EC 4.2.1.10). Genes: aroQ (TMO_c0731, I3TX53)
  3-dehydroquinate = 3-dehydroshikimate + H2O [RHEA:21096]
Step 4 of 7: shikimate dehydrogenase (NADP(+)) (EC 1.1.1.25). Genes: aroE (TMO_3402, I3TR52)
  shikimate + NADP(+) = 3-dehydroshikimate + NADPH + H(+) [RHEA:17737]
Step 5 of 7: shikimate kinase (EC 2.7.1.71). Genes: aroK (TMO_0345, I3THE6)
  shikimate + ATP = 3-phosphoshikimate + ADP + H(+) [RHEA:13121]
Step 6 of 7: 3-phosphoshikimate 1-carboxyvinyltransferase (EC 2.5.1.19). Genes: aroA (TMO_3219, I3TQL9)
  3-phosphoshikimate + phosphoenolpyruvate = 5-O-(1-carboxyvinyl)-3-phosphoshikimate + phosphate [RHEA:21256]
Step 7 of 7: chorismate synthase (EC 4.2.3.5). Genes: aroC (TMO_0983, I3TJ84)
  5-O-(1-carboxyvinyl)-3-phosphoshikimate = chorismate + phosphate [RHEA:21020]
